Dimethylallyl diphosphate biosynthesis in Cetobacterium ceti

Class: Isoprenoid biosynthesis. Proteins placed by automatic annotation (unreviewed entries).

Sub-pathway: dimethylallyl diphosphate from (2E)-4-hydroxy-3-methylbutenyl diphosphate
Step 1 of 1: 4-hydroxy-3-methylbut-2-enyl diphosphate reductase (EC 1.17.7.4). Genes: ispH (SAMN02745174_01727, A0A1T4NZ91)
  dimethylallyl diphosphate + 2 oxidized [2Fe-2S]-[ferredoxin] + H2O = (2E)-4-hydroxy-3-methylbut-2-enyl diphosphate + 2 reduced [2Fe-2S]-[ferredoxin] + 2 H(+) [RHEA:24825]
  isopentenyl diphosphate + 2 oxidized [2Fe-2S]-[ferredoxin] + H2O = (2E)-4-hydroxy-3-methylbut-2-enyl diphosphate + 2 reduced [2Fe-2S]-[ferredoxin] + 2 H(+) [RHEA:24488]
